Receptor: GALR2
Organism: Gallus gallus

Ligands in cell-cell communication lists:
GAL (Galanin): listed by ConnectomeDB2025; inferred from the human pair; PMID 11600206, 24517231, 9480833, 9685625, 9722565, 9832121
SPX: listed by ConnectomeDB2025; inferred from the human pair; PMID 24517231, 30305242